One subsystem of AGORA2 Eggerthella lenta 11C, a genome-scale metabolic model of Eggerthella lenta 11C, version 2.01: 11 reactions and 22 genes.

1. Sedoheptulose 1,7-bisphosphate D-glyceraldehyde-3-phosphate-lyase, EC 4.1.2.13
   Sedoheptulose 1,7-bisphosphate <=> Dihydroxyacetone phosphate + D-Erythrose 4-phosphate  (cytosol)
   Genes: Eggerthella_lenta_11C.CDS.1881 or Eggerthella_lenta_11C.CDS.1881_CDS
   MetaNetX MNXR2186

2. Transaldolase, EC 2.2.1.2
   Glyceraldehyde 3-phosphate + Sedoheptulose 7-phosphate <=> D-Erythrose 4-phosphate + D-Fructose 6-phosphate  (cytosol)
   Genes: Eggerthella_lenta_11C.CDS.2319 or Eggerthella_lenta_11C.CDS.2319_CDS
   KEGG R01827; MetaNetX MNXR104715

3. Transketolase, EC 2.2.1.1
   D-Erythrose 4-phosphate + D-xylulose 5-phosphate(2-) <=> D-Fructose 6-phosphate + Glyceraldehyde 3-phosphate  (cytosol)
   Genes: (Eggerthella_lenta_11C.CDS.1732 or Eggerthella_lenta_11C.CDS.1732_CDS) or (Eggerthella_lenta_11C.CDS.1733 or Eggerthella_lenta_11C.CDS.1733_CDS)
   KEGG R01830; MetaNetX MNXR104869

4. Transketolase, EC 2.2.1.1
   alpha-D-Ribose 5-phosphate + D-xylulose 5-phosphate(2-) <=> Glyceraldehyde 3-phosphate + Sedoheptulose 7-phosphate  (cytosol)
   Genes: (Eggerthella_lenta_11C.CDS.1732_CDS or Eggerthella_lenta_11C.CDS.1732) or (Eggerthella_lenta_11C.CDS.1733_CDS or Eggerthella_lenta_11C.CDS.1733)
   MetaNetX MNXR104868

5. beta-D-Glucose:NAD+ 1-oxoreductase, EC 1.1.1.47
   beta D-glucose + NAD+ <=> Gluconolactone + H+ + NADH  (cytosol)
   Genes: (Eggerthella_lenta_11C.CDS.2381 or Eggerthella_lenta_11C.CDS.2381_CDS) or (Eggerthella_lenta_11C.CDS.2381 or Eggerthella_lenta_11C.CDS.2381_CDS)
   MetaNetX MNXR14840

6. beta-D-Glucose:NADP+ 1-oxoreductase, EC 1.1.1.47
   beta D-glucose + NADP+ <=> Gluconolactone + H+ + NADPH  (cytosol)
   Genes: (Eggerthella_lenta_11C.CDS.2381 or Eggerthella_lenta_11C.CDS.2381_CDS) or (Eggerthella_lenta_11C.CDS.2381_CDS or Eggerthella_lenta_11C.CDS.2381)
   MetaNetX MNXR6068

7. 6-Phosphogluconolactonase, EC 3.1.1.31
   6-phospho-D-glucono-1,5-lactone + H2O => 6-Phospho-D-gluconate + H+  (cytosol)
   Genes: Eggerthella_lenta_11C.CDS.2237 or Eggerthella_lenta_11C.CDS.2237_CDS
   Rhea 12559; KEGG R02035; MetaNetX MNXR102539

8. Phosphoribosylpyrophosphate Synthetase, EC 2.7.6.1
   ATP + alpha-D-Ribose 5-phosphate <=> AMP + H+ + 5-Phospho-alpha-D-ribose 1-diphosphate  (cytosol)
   Genes: Eggerthella_lenta_11C.CDS.1957_CDS or Eggerthella_lenta_11C.CDS.1957
   MetaNetX MNXR103215

9. D-Ribulokinase, EC 2.7.1.47
   ATP + D-ribulose => ADP + H+ + D-ribulose 5-phosphate(2-)  (cytosol)
   Genes: Eggerthella_lenta_11C.CDS.1292 or Eggerthella_lenta_11C.CDS.1292_CDS

10. Ribulose 5-Phosphate 3-Epimerase, EC 5.1.3.1
   D-ribulose 5-phosphate(2-) <=> D-xylulose 5-phosphate(2-)  (cytosol)
   Genes: (Eggerthella_lenta_11C.CDS.109_CDS or Eggerthella_lenta_11C.CDS.109) or (Eggerthella_lenta_11C.CDS.1784_CDS or Eggerthella_lenta_11C.CDS.1784)
   KEGG R01529; MetaNetX MNXR104083

11. Ribose-5-Phosphate Isomerase, EC 5.3.1.6
   alpha-D-Ribose 5-phosphate <=> D-ribulose 5-phosphate(2-)  (cytosol)
   Genes: Eggerthella_lenta_11C.CDS.817_CDS or Eggerthella_lenta_11C.CDS.817
   MetaNetX MNXR104084

Genes: Eggerthella_lenta_11C.CDS.1881, Eggerthella_lenta_11C.CDS.1881_CDS, Eggerthella_lenta_11C.CDS.2381, Eggerthella_lenta_11C.CDS.2381_CDS, Eggerthella_lenta_11C.CDS.2237, Eggerthella_lenta_11C.CDS.2237_CDS, Eggerthella_lenta_11C.CDS.1957_CDS, Eggerthella_lenta_11C.CDS.1957, Eggerthella_lenta_11C.CDS.1292, Eggerthella_lenta_11C.CDS.1292_CDS, Eggerthella_lenta_11C.CDS.109_CDS, Eggerthella_lenta_11C.CDS.109, Eggerthella_lenta_11C.CDS.1784_CDS, Eggerthella_lenta_11C.CDS.1784, Eggerthella_lenta_11C.CDS.817_CDS, Eggerthella_lenta_11C.CDS.817, Eggerthella_lenta_11C.CDS.2319, Eggerthella_lenta_11C.CDS.2319_CDS, Eggerthella_lenta_11C.CDS.1732_CDS, Eggerthella_lenta_11C.CDS.1732, Eggerthella_lenta_11C.CDS.1733_CDS, Eggerthella_lenta_11C.CDS.1733

Subsystem: Pentose phosphate pathway